Taurine and hypotaurine metabolism - Acidiphilium cryptum
KEGG pathway acr00430
Organism: Acidiphilium cryptum (Prokaryotes > Bacteria > Alphaproteobacteria > Acidiphilium)
Derived from the reference map by orthology, which does not show that the pathway is active here.
Class: Metabolism > Metabolism of other amino acids

[Phosphate acetyltransferase-acetate kinase pathway, acetyl-CoA => acetate (module M00579, complete in this genome)]
1. Acetyl-CoA <=> Acetyl phosphate. Acetyl-CoA + Orthophosphate <=> CoA + Acetyl phosphate (R00230, EC 2.3.1.8). Catalysed by phosphate acetyltransferase: Acry_3031.
2. Acetyl phosphate <=> Acetate. ATP + Acetate <=> ADP + Acetyl phosphate (R00315, EC 2.7.2.1). Catalysed by acetate kinase: Acry_3055.

[Further reactions]
L-Glutamate => 2-Oxoglutarate. L-Glutamate + NAD+ + H2O <=> 2-Oxoglutarate + Ammonia + NADH + H+ (R00243, EC 1.4.1.2). Catalysed by glutamate dehydrogenase: Acry_1427.
Taurine => 5-L-Glutamyl-taurine. (5-L-Glutamyl)-peptide + Taurine <=> Peptide + 5-L-Glutamyl-taurine (R01687, EC 2.3.2.2). Catalysed by gamma-glutamyltranspeptidase / glutathione hydrolase: Acry_1628, Acry_2749.
L-Alanine <=> Pyruvate. L-Alanine + NAD+ + H2O <=> Pyruvate + Ammonia + NADH + H+ (R00396, EC 1.4.1.1). Catalysed by alanine dehydrogenase: Acry_0543.

[Modules complete in this genome]
Phosphate acetyltransferase-acetate kinase pathway, acetyl-CoA => acetate (M00579)
